# plxna1a+kdr
Organism: Danio rerio

Ligands in cell-cell communication lists:
1. sema6dl: listed by CellChatDB; SEMA6 signalling; cell-cell contact; PMID 22325954